Pathway: Valine, leucine and isoleucine biosynthesis - Gallus gallus (chicken)
KEGG pathway gga00290
Organism: Gallus gallus (chicken) (Eukaryotes > Animals > Birds > Galliformes)
The steps and any description are KEGG's general ones. This genome's genes are matched to them by orthology.
Class: Metabolism > Amino acid metabolism

[Reactions]
  3-Methyl-2-oxobutanoic acid => L-Valine. L-Valine + 2-Oxoglutarate <=> 3-Methyl-2-oxobutanoic acid + L-Glutamate (R01214, EC 2.6.1.42). Catalysed by branched-chain amino acid aminotransferase: BCAT1 (418193).
  (S)-3-Methyl-2-oxopentanoic acid => L-Isoleucine. L-Isoleucine + 2-Oxoglutarate <=> (S)-3-Methyl-2-oxopentanoic acid + L-Glutamate (R02199, EC 2.6.1.42). Catalysed by branched-chain amino acid aminotransferase: BCAT1.
  L-Threonine => 2-Oxobutanoate. L-Threonine <=> 2-Oxobutanoate + Ammonia (R00996, EC 4.3.1.19). Catalysed by threonine dehydratase: SRRL (423635); L-serine/L-threonine ammonia-lyase: SDSL (417030).
  L-Leucine <=> 4-Methyl-2-oxopentanoate. L-Leucine + 2-Oxoglutarate <=> 4-Methyl-2-oxopentanoate + L-Glutamate (R01090, EC 2.6.1.42). Catalysed by branched-chain amino acid aminotransferase: BCAT1.
